Organism: Marinobacter adhaerens HP15. Proteins placed by automatic annotation (unreviewed entries).

Member: enoyl-[acyl-carrier-protein] reductase (NADH) (EC 1.3.1.9). Genes: HP15_1811 (E4PP88)
  a 2,3-saturated acyl-[ACP] + NAD(+) = a (2E)-enoyl-[ACP] + NADH + H(+) [RHEA:10240]
Member: beta-ketoacyl-[acyl-carrier-protein] synthase III (EC 2.3.1.180). Genes: fabH (HP15_1625, E4PM61)
  malonyl-[ACP] + acetyl-CoA + H(+) = 3-oxobutanoyl-[ACP] + CO2 + CoA [RHEA:12080]
Member: 3-hydroxyacyl-[acyl-carrier-protein] dehydratase (EC 4.2.1.59). Genes: HP15_2980 (E4PNB1)
  a (3R)-hydroxyacyl-[ACP] = a (2E)-enoyl-[ACP] + H2O [RHEA:13097]
Member: 3-oxoacyl-[acyl-carrier-protein] reductase (EC 1.1.1.100). Genes: HP15_2213 (E4PFQ7), HP15_2784 (E4PLF7)
  a (3R)-hydroxyacyl-[ACP] + NADP(+) = a 3-oxoacyl-[ACP] + NADPH + H(+) [RHEA:17397]
Member: beta-ketoacyl-[acyl-carrier-protein] synthase I (EC 2.3.1.41). Genes: HP15_2981 (E4PNB2), HP15_635 (E4PPP8)
  a fatty acyl-[ACP] + malonyl-[ACP] + H(+) = a 3-oxoacyl-[ACP] + holo-[ACP] + CO2 [RHEA:22836]
  (3Z)-decenoyl-[ACP] + malonyl-[ACP] + H(+) = 3-oxo-(5Z)-dodecenoyl-[ACP] + holo-[ACP] + CO2 [RHEA:54940]
Other members. Genes: HP15_2210 (E4PFQ4), acpP (HP15_2212, E4PFQ6), HP15_3221 (E4PQC0)

Pathway: fatty acid biosynthesis (lipid metabolism) in Marinobacter adhaerens HP15.
